HMGCL: predicted functional interactions
Reactome functional interaction network. Organism: Homo sapiens.

HMGCL has a predicted functional interaction (classifier score) with ACADVL (0.90).